UDP-4-deoxy-4-formamido-beta-L-arabinose biosynthesis in Aeromonas salmonicida subsp. pectinolytica 34mel

Class: Nucleotide-sugar biosynthesis. Proteins placed by automatic annotation (unreviewed entries).

Sub-pathway: UDP-4-deoxy-4-formamido-beta-L-arabinose from UDP-alpha-D-glucuronate
Step 1 of 3: UDP-4-amino-4-deoxy-L-arabinose formyltransferase (EC 2.1.2.13); UDP-glucuronic acid oxidase (UDP-4-keto-hexauronic acid decarboxylating) (EC 1.1.1.305). Genes: arnA (Asalp_11630, T0QW74)
  UDP-4-amino-4-deoxy-beta-L-arabinose + (6R)-10-formyltetrahydrofolate = UDP-4-deoxy-4-formamido-beta-L-arabinose + (6S)-5,6,7,8-tetrahydrofolate + H(+) [RHEA:24706]
  UDP-alpha-D-glucuronate + NAD(+) = UDP-beta-L-threo-pentopyranos-4-ulose + CO2 + NADH [RHEA:24702]
Step 2 of 3: UDP-4-amino-4-deoxy-L-arabinose aminotransferase (EC 2.6.1.87). Genes: arnB (Asalp_11650, T0PPA5)
  UDP-4-amino-4-deoxy-beta-L-arabinose + 2-oxoglutarate = UDP-beta-L-threo-pentopyranos-4-ulose + L-glutamate [RHEA:24710]
